A KEGG organism pathway
Organism: Streptococcus pseudoporcinus (Prokaryotes > Bacteria > Bacilli > Streptococcus)
Genes are placed on KEGG's reference pathway by orthology. The organism may not use every step.

[Reactions]
Pyruvate => (S)-2-Acetolactate. (S)-2-Acetolactate + CO2 <=> 2 Pyruvate (R00226, EC 2.2.1.6). Catalysed by acetolactate synthase I/II/III large subunit: alsS (NCTC13786_00439).
3-Methyl-2-oxobutanoic acid => L-Valine. L-Valine + 2-Oxoglutarate <=> 3-Methyl-2-oxobutanoic acid + L-Glutamate (R01214, EC 2.6.1.42). Catalysed by branched-chain amino acid aminotransferase: bcaT (NCTC13786_00322).
2-Oxobutanoate => (S)-2-Aceto-2-hydroxybutanoate. Pyruvate + 2-Oxobutanoate <=> (S)-2-Aceto-2-hydroxybutanoate + CO2 (R08648, EC 2.2.1.6). Catalysed by acetolactate synthase I/II/III large subunit: alsS.
(S)-3-Methyl-2-oxopentanoic acid => L-Isoleucine. L-Isoleucine + 2-Oxoglutarate <=> (S)-3-Methyl-2-oxopentanoic acid + L-Glutamate (R02199, EC 2.6.1.42). Catalysed by branched-chain amino acid aminotransferase: bcaT.
3-Methyl-2-oxobutanoic acid <=> L-Valine. L-Valine + Pyruvate <=> 3-Methyl-2-oxobutanoic acid + L-Alanine (R01215, EC 2.6.1.66). Catalysed by alanine-synthesizing transaminase: NCTC13786_01514.
L-Leucine <=> 4-Methyl-2-oxopentanoate. L-Leucine + 2-Oxoglutarate <=> 4-Methyl-2-oxopentanoate + L-Glutamate (R01090, EC 2.6.1.42). Catalysed by branched-chain amino acid aminotransferase: bcaT.

Name of this pathway: Valine, leucine and isoleucine biosynthesis - Streptococcus pseudoporcinus
KEGG pathway spsu00290
Class: Metabolism > Amino acid metabolism
